Prochlorococcus phage P-SSM5
============================

Carbohydrate-active enzymes of this genome, by CAZy family (locus or protein name [GenBank protein]).
Taxonomy ID: 536454
Lineage: Viruses; Duplodnaviria; Heunggongvirae; Uroviricota; Caudoviricetes; Pantevenvirales; Kyanoviridae; Salacisavirus; Salacisavirus pssm2
GlycosylTransferases (GT) in 6 proteins

GT2
  PRTG_00181 [AGN12334.1]
  PRTG_00180 [AGN12333.1]
GT4
  PRTG_00178 [AGN12331.1]
GT6
  PRTG_00173 [AGN12326.1]
GT11
  PRTG_00176 [AGN12329.1]
GT25
  PRTG_00170 [AGN12323.1]